L-lysine degradation via saccharopine pathway in Veronia pacifica

Class: Amino-acid degradation. Proteins placed by automatic annotation (unreviewed entries).

Sub-pathway: glutaryl-CoA from L-lysine
Step 6 of 6: dihydrolipoyllysine-residue succinyltransferase (EC 2.3.1.61). Genes: A8L45_02000 (A0A1C3ERF2)
  N(6)-[(R)-dihydrolipoyl]-L-lysyl-[protein] + succinyl-CoA = N(6)-[(R)-S(8)-succinyldihydrolipoyl]-L-lysyl-[protein] + CoA [RHEA:15213]
